Purine nucleoside salvage in Mycolicibacterium confluentis

Class: Purine metabolism. Proteins placed by automatic annotation (unreviewed entries).

Member: purine-nucleoside phosphorylase (EC 2.4.2.1). Genes: punA (MCNF_35670, A0A7I7Y1Q2)
  a purine 2'-deoxy-D-ribonucleoside + phosphate = a purine nucleobase + 2-deoxy-alpha-D-ribose 1-phosphate [RHEA:36431]
